Menaquinone biosynthesis in Alcanivorax borkumensis SK2

Class: Quinol/quinone metabolism. Proteins placed by automatic annotation (unreviewed entries).

Sub-pathway: menaquinol from 1,4-dihydroxy-2-naphthoate
Step 2 of 2: demethylmenaquinone methyltransferase (EC 2.1.1.163); 2-methoxy-6-polyprenyl-1,4-benzoquinol methylase (EC 2.1.1.201). Genes: ubiE (ABO_2246, Q0VMA4)
  a 2-demethylmenaquinol + S-adenosyl-L-methionine = a menaquinol + S-adenosyl-L-homocysteine + H(+) [RHEA:42640]
  a 2-methoxy-6-(all-trans-polyprenyl)benzene-1,4-diol + S-adenosyl-L-methionine = a 5-methoxy-2-methyl-3-(all-trans-polyprenyl)benzene-1,4-diol + S-adenosyl-L-homocysteine + H(+) [RHEA:28286]
